# Photosynthesis > calvin cycle > ribulose-1,5-bisphosphat carboxylase/oxygenase (RuBisCo) activity > RuBisCo assembly > assembly factor (RAF2)

Organism: Spirodela polyrhiza
Source: MapMan bin assignment (MapMan store resource 545)

Genes assigned to this bin (1):
- spipo11g0015500

Identifier: 1.2.1.2.6
Parent bin: Photosynthesis > calvin cycle > ribulose-1,5-bisphosphat carboxylase/oxygenase (RuBisCo) activity > RuBisCo assembly
